Organism: Zea mays
Source: PlantRegMap
Method: promoter motif matches that lie in conserved elements or pass the FunTFBS conservation filter

Targets with a functional binding site (FunTFBS) (15):
AC198979.4_FG009, GRMZM2G009368, GRMZM2G020859, GRMZM2G035704, GRMZM2G042421, GRMZM2G079669, GRMZM2G085945, GRMZM2G144671, GRMZM2G168079, GRMZM2G318882, GRMZM2G433601, GRMZM2G459614, GRMZM2G485898, GRMZM5G896560, GRMZM5G898141

Targets with a motif in a conserved element (67):
GRMZM2G033348, GRMZM2G488300, GRMZM2G335685, GRMZM5G851807, GRMZM2G011832, GRMZM2G088783, GRMZM2G366373, GRMZM2G113272, GRMZM2G414779, GRMZM2G001973, GRMZM2G380432, GRMZM2G444692, GRMZM2G040964, MIR396h, GRMZM2G348238, GRMZM2G158682, GRMZM2G087383, GRMZM2G083515, GRMZM2G382557, GRMZM2G116360, GRMZM2G019567, GRMZM2G354956, GRMZM2G341309, GRMZM2G047999, GRMZM2G395128,
GRMZM2G165726, GRMZM2G046952, GRMZM2G146589, GRMZM2G451179, GRMZM2G389567, GRMZM2G094067, GRMZM2G151921, GRMZM2G123511, GRMZM2G147917, GRMZM2G139878, GRMZM2G096358, GRMZM2G162893, GRMZM2G113177, GRMZM2G125216, GRMZM2G174598, GRMZM2G002142, GRMZM2G145128, GRMZM2G146097, GRMZM2G029282, GRMZM2G319262, GRMZM5G813783, GRMZM2G017368, GRMZM2G119766, GRMZM2G087172, GRMZM2G178767,
GRMZM2G069807, AC217051.3_FG005, GRMZM2G425377, GRMZM5G888034, GRMZM2G085873, GRMZM5G820650, MIR396b, GRMZM2G061655, GRMZM2G315079, GRMZM2G117999, GRMZM5G839924, GRMZM2G410603, GRMZM2G084489, GRMZM2G427143, GRMZM2G089409, GRMZM2G328742, GRMZM5G842502

Regulon: GRMZM2G133398 targets
Family: B3
